Glyoxylate cycle in Trinickia fusca

Class: Carbohydrate metabolism. Proteins placed by automatic annotation (unreviewed entries).

Sub-pathway: (S)-malate from isocitrate
Step 2 of 2: malate synthase (EC 2.3.3.9). Genes: glcB (D7S89_09905, A0A494XIF4), D7S89_04435 (A0A494XSW0)
  glyoxylate + acetyl-CoA + H2O = (S)-malate + CoA + H(+) [RHEA:18181]
